Nucleotide Salvage Pathway in Ignavigranum ruoffiae DSM 15695
Subsystem of EMBL GEMs Ignavigranum ruoffiae DSM 15695, a genome-scale metabolic model of Ignavigranum ruoffiae DSM 15695. It holds 84 reactions and 35 genes.
The model file names no subsystems; reactions are grouped by the subsystem or pathway that their identifiers have in BiGG, VMH, KEGG or MetaCyc, so a group may be only a fragment of its pathway.

1. 2',3'-cyclic-nucleotide phosphodiesterase (UMP) (periplasm), EC 3.1.4.16
   2',3'-Cyclic UMP + H2O -> 3'-UMP + H+  (periplasm)
   Genes: WP_092570558.1 or WP_092570595.1

2. 3'-nucleotidase (UMP) (periplasm), EC 3.1.3.6
   3'-UMP + H2O -> Phosphate + Uridine  (periplasm)
   Genes: WP_092570558.1 or WP_092570595.1

3. 2',3'-cyclic-nucleotide phosphodiesterase (CMP) (periplasm), EC 3.1.4.16
   2',3'-Cyclic CMP + H2O -> 3'-cmp + H+  (periplasm)
   Genes: WP_092570558.1 or WP_092570595.1

4. 3'-nucleotidase (CMP) (periplasm), EC 3.1.3.6
   3'-cmp + H2O -> Cytidine + Phosphate  (periplasm)
   Genes: WP_092570558.1 or WP_092570595.1

5. 2',3'-cyclic-nucleotide phosphodiesterase (AMP) (periplasm), EC 3.1.4.16
   2',3'-Cyclic AMP + H2O -> 3'-AMP + H+  (periplasm)
   Genes: WP_092570558.1 or WP_092570595.1

6. 3'-nucleotidase (AMP) (periplasm), EC 3.1.3.6
   3'-AMP + H2O -> Adenosine + Phosphate  (periplasm)
   Genes: WP_092570558.1 or WP_092570595.1

7. Adenylate kinase, EC 2.7.4.3
   AMP + ATP <-> 2 ADP  (cytosol)
   Genes: WP_092571487.1

8. ATP amine hydrolysis (spontaneous), EC 3.5.4.18
   ATP + H+ + H2O -> ITP + Ammonium  (cytosol)
   Genes: none (spontaneous)

9. Nucleoside-triphosphatase (ITP), EC 3.6.1.5
   H2O + ITP -> H+ + IDP + Phosphate  (cytosol)
   Genes: WP_092570277.1

10. Nucleoside triphosphate pyrophosphorylase (itp), EC 3.6.1.8
   H2O + ITP -> H+ + IMP + Diphosphate  (cytosol)
   Genes: WP_092570217.1

11. 5'-nucleotidase (IMP), EC 3.1.3.5
   H2O + IMP -> Inosine + Phosphate  (cytosol)
   Genes: WP_092570462.1

12. Purine-nucleoside phosphorylase (Inosine), EC 2.4.2.15
   Inosine + Phosphate <-> Hypoxanthine + Alpha-D-Ribose 1-phosphate  (cytosol)
   Genes: WP_092569796.1 or WP_092570291.1

13. Hypoxanthine phosphoribosyltransferase (Hypoxanthine), EC 2.4.2.8
   Hypoxanthine + 5-Phospho-alpha-D-ribose 1-diphosphate -> IMP + Diphosphate  (cytosol)
   Genes: WP_092571590.1

14. Purine-nucleoside phosphorylase (Deoxyinosine), EC 2.4.2.4
   Deoxyinosine + Phosphate <-> 2-Deoxy-D-ribose 1-phosphate + Hypoxanthine  (cytosol)
   Genes: WP_092569796.1 or WP_092570291.1

15. Deoxyuridine phosphorylase, EC 2.4.2.4
   Deoxyuridine + Phosphate <-> 2-Deoxy-D-ribose 1-phosphate + Uracil  (cytosol)
   Genes: WP_092569796.1 or WP_092570291.1 or WP_092572687.1

16. Purine-nucleoside phosphorylase (Deoxyadenosine), EC 2.4.2.1
   Deoxyadenosine + Phosphate <-> 2-Deoxy-D-ribose 1-phosphate + Adenine  (cytosol)
   Genes: WP_092569796.1 or WP_092570291.1

17. Purine-nucleoside phosphorylase (Deoxyguanosine), EC 2.4.2.4
   Deoxyguanosine + Phosphate <-> 2-Deoxy-D-ribose 1-phosphate + Guanine  (cytosol)
   Genes: WP_092569796.1 or WP_092570291.1

18. Thymidine phosphorylase, EC 2.4.2.4
   Phosphate + Thymidine <-> 2-Deoxy-D-ribose 1-phosphate + Thymine  (cytosol)
   Genes: WP_092572687.1

19. Guanine phosphoribosyltransferase, EC 2.4.2.8
   Guanine + 5-Phospho-alpha-D-ribose 1-diphosphate -> GMP + Diphosphate  (cytosol)
   Genes: WP_092570301.1 or WP_092571590.1

20. Guanylate kinase (GMP:ATP), EC 2.7.4.8
   ATP + GMP <-> ADP + GDP  (cytosol)
   Genes: WP_092569631.1

21. 5'-nucleotidase (GMP), EC 3.1.3.5
   GMP + H2O -> Guanosine + Phosphate  (cytosol)
   Genes: WP_092570462.1 or WP_092570595.1

22. Purine-nucleoside phosphorylase (Guanosine), EC 2.4.2.15
   Guanosine + Phosphate <-> Guanine + Alpha-D-Ribose 1-phosphate  (cytosol)
   Genes: WP_092569796.1 or WP_092570291.1

23. Purine-nucleoside phosphorylase (Adenosine), EC 2.4.2.1
   Adenosine + Phosphate <-> Adenine + Alpha-D-Ribose 1-phosphate  (cytosol)
   Genes: WP_092569796.1 or WP_092570291.1

24. Adenine phosphoribosyltransferase, EC 2.4.2.8
   Adenine + 5-Phospho-alpha-D-ribose 1-diphosphate -> AMP + Diphosphate  (cytosol)
   Genes: WP_092570301.1 or WP_092571732.1

25. Purine-nucleoside phosphorylase (Xanthosine), EC 2.4.2.1
   Phosphate + Xanthosine <-> Alpha-D-Ribose 1-phosphate + Xanthine  (cytosol)
   Genes: WP_092569796.1 or WP_092570291.1

26. Pyrimidine-nucleoside phosphorylase (uracil), EC 2.4.2.3
   Phosphate + Uridine <-> Alpha-D-Ribose 1-phosphate + Uracil  (cytosol)
   Genes: WP_092572687.1

27. Uracil phosphoribosyltransferase, EC 2.4.2.9
   5-Phospho-alpha-D-ribose 1-diphosphate + Uracil -> Diphosphate + UMP  (cytosol)
   Genes: WP_092569528.1 or WP_092571890.1

28. 5'-nucleotidase (UMP), EC 3.1.3.5
   H2O + UMP -> Phosphate + Uridine  (cytosol)
   Genes: WP_092569918.1 or WP_092570462.1 or WP_092570595.1

29. Uridine kinase  ATPUridine, EC 2.7.1.48
   ATP + Uridine -> ADP + H+ + UMP  (cytosol)
   Genes: WP_092569557.1

30. UMP kinase, EC 2.7.4.4
   ATP + UMP <-> ADP + UDP  (cytosol)
   Genes: WP_092569727.1 or WP_092570000.1

31. Uridine kinase (GTP:Uridine), EC 2.7.1.48
   GTP + Uridine -> GDP + H+ + UMP  (cytosol)
   Genes: WP_092569557.1

32. Xanthine phosphoribosyltransferase, EC 2.4.2.8
   5-Phospho-alpha-D-ribose 1-diphosphate + Xanthine -> Diphosphate + Xanthosine 5'-phosphate  (cytosol)
   Genes: WP_092569915.1

33. 5'-nucleotidase (XMP), EC 3.1.3.5
   H2O + Xanthosine 5'-phosphate -> Phosphate + Xanthosine  (cytosol)
   Genes: WP_092570462.1 or WP_092570595.1

34. Cytosine deaminase, EC 3.5.4.1
   Cytosine + H+ + H2O -> Ammonium + Uracil  (cytosol)
   Genes: WP_092570736.1

35. Cytidylate kinase (CMP), EC 2.7.4.25
   ATP + CMP <-> ADP + CDP  (cytosol)
   Genes: WP_092570000.1

36. Nucleoside-diphosphate kinase (ATP:CDP), EC 2.7.4.6
   ATP + CDP <-> ADP + CTP  (cytosol)
   Genes: WP_092572561.1

37. Nucleoside-triphosphatase (CTP), EC 3.6.1.5
   CTP + H2O -> CDP + H+ + Phosphate  (cytosol)
   Genes: WP_092570277.1

38. Pyruvate kinase(4), EC 2.7.1.40
   CDP + H+ + Phosphoenolpyruvate -> CTP + Pyruvate  (cytosol)
   Genes: WP_092569945.1

39. Nucleoside triphosphate pyrophosphorylase (ctp), EC 3.6.1.8
   CTP + H2O -> CMP + H+ + Diphosphate  (cytosol)
   Genes: WP_092572741.1

40. Ribonucleoside triphosphate reductase  CTP, EC 1.17.4.2
   CTP + Reduced thioredoxin -> DCTP + H2O + Oxidized thioredoxin  (cytosol)
   Genes: WP_092571315.1

41. Nucleoside-diphosphate kinase (ATP:dCDP), EC 2.7.4.6
   ATP + DCDP <-> ADP + DCTP  (cytosol)
   Genes: WP_092572561.1

42. Nucleoside triphosphate pyrophosphorylase (dctp), EC 3.6.1.65
   DCTP + H2O -> DCMP + H+ + Diphosphate  (cytosol)
   Genes: WP_092572741.1

43. Cytidylate kinase (dCMP), EC 2.7.4.25
   ATP + DCMP <-> ADP + DCDP  (cytosol)
   Genes: WP_092570000.1

44. 5'-nucleotidase (dCMP), EC 3.1.3.89
   DCMP + H2O -> Deoxycytidine + Phosphate  (cytosol)
   Genes: WP_092570462.1 or WP_092570595.1

45. Deoxycytidine deaminase, EC 3.5.4.5
   Deoxycytidine + H+ + H2O -> Deoxyuridine + Ammonium  (cytosol)
   Genes: WP_092571809.1

46. Deoxyuridine kinase (ATP:Deoxyuridine), EC 2.7.1.21
   ATP + Deoxyuridine -> ADP + DUMP + H+  (cytosol)
   Genes: WP_092571887.1

47. 5'-nucleotidase (dUMP), EC 3.1.3.89
   DUMP + H2O -> Deoxyuridine + Phosphate  (cytosol)
   Genes: WP_092569918.1 or WP_092570462.1 or WP_092570595.1

48. Thymidylate synthase, EC 2.1.1.45
   DUMP + 5,10-Methylenetetrahydrofolate -> 7,8-Dihydrofolate + DTMP  (cytosol)
   Genes: WP_092569784.1

49. DTMP kinase, EC 2.7.4.9
   ATP + DTMP <-> ADP + DTDP  (cytosol)
   Genes: WP_092570726.1

50. Nucleoside-diphosphate kinase (ATP:dTDP), EC 2.7.4.6
   ATP + DTDP <-> ADP + DTTP  (cytosol)
   Genes: WP_092572561.1

51. 5'-nucleotidase (dTMP), EC 3.1.3.89
   DTMP + H2O -> Phosphate + Thymidine  (cytosol)
   Genes: WP_092569918.1 or WP_092570462.1 or WP_092570595.1

52. Thymidine kinase (ATP:thymidine), EC 2.7.1.21
   ATP + Thymidine -> ADP + DTMP + H+  (cytosol)
   Genes: WP_092571887.1

53. Uridylate kinase (dUMP), EC 2.7.4.9
   ATP + DUMP <-> ADP + DUDP  (cytosol)
   Genes: WP_092569727.1 or WP_092570000.1 or WP_092570726.1

54. Nucleoside-diphosphate kinase (ATP:dUDP), EC 2.7.4.6
   ATP + DUDP <-> ADP + DUTP  (cytosol)
   Genes: WP_092572561.1

55. DUTP diphosphatase, EC 3.6.1.23
   DUTP + H2O -> DUMP + H+ + Diphosphate  (cytosol)
   Genes: WP_092571075.1

56. Ribonucleoside-diphosphate reductase (CDP), EC 1.17.4.1
   CDP + Reduced thioredoxin -> DCDP + H2O + Oxidized thioredoxin  (cytosol)
   Genes: WP_092570746.1 or (WP_092572692.1 and WP_092572693.1)

57. Deoxyadenylate kinase, EC 2.7.4.3
   ATP + DAMP <-> ADP + DADP  (cytosol)
   Genes: WP_092569990.1 or WP_092571487.1

58. Nucleoside-diphosphate kinase (ATP:dADP), EC 2.7.4.6
   ATP + DADP <-> ADP + DATP  (cytosol)
   Genes: WP_092572561.1

59. DATP amine hydrolysis (spontaneous)
   DATP + H+ + H2O -> DITP + Ammonium  (cytosol)
   Genes: none (spontaneous)

60. Nucleoside triphosphate pyrophosphorylase (ditp), EC 3.6.1.66
   DITP + H2O -> DIMP + H+ + Diphosphate  (cytosol)
   Genes: WP_092570217.1

61. 5'-nucleotidase (dIMP)
   DIMP + H2O -> Deoxyinosine + Phosphate  (cytosol)

62. Deoxyguanylate kinase (dGMP:ATP), EC 2.7.4.8
   ATP + DGMP <-> ADP + DGDP  (cytosol)
   Genes: WP_092569631.1

63. Nucleoside-diphosphate kinase (ATP:dGDP), EC 2.7.4.6
   ATP + DGDP <-> ADP + DGTP  (cytosol)
   Genes: WP_092572561.1

64. GTP amine hydrolysis (spontaneous)
   GTP + H+ + H2O -> Ammonium + XTP  (cytosol)
   Genes: none (spontaneous)

65. Nucleoside triphosphate pyrophosphorylase (xtp), EC 3.6.1.66
   H2O + XTP -> H+ + Diphosphate + Xanthosine 5'-phosphate  (cytosol)
   Genes: WP_092570217.1

66. Nucleoside-diphosphate kinase (ATP:GDP), EC 2.7.4.6
   ATP + GDP <-> ADP + GTP  (cytosol)
   Genes: WP_092572561.1

67. Nucleoside-diphosphate kinase (ATP:UDP), EC 2.7.4.6
   ATP + UDP <-> ADP + UTP  (cytosol)
   Genes: WP_092572561.1

68. Ribonucleoside triphosphate reductase  UTP, EC 1.17.4.2
   Reduced thioredoxin + UTP -> DUTP + H2O + Oxidized thioredoxin  (cytosol)
   Genes: WP_092571315.1

69. Nicotinate-nucleotide adenylyltransferase, EC 2.7.7.18
   ATP + H+ + Nicotinate D-ribonucleotide <-> Deamino-NAD+ + Diphosphate  (cytosol)
   Genes: WP_092572524.1

70. 5'-nucleotidase (CMP), EC 3.1.3.91
   CMP + H2O -> Cytidine + Phosphate  (cytosol)
   Genes: WP_092570462.1 or WP_092570595.1

71. Cytidine deaminase, EC 3.5.4.5
   Cytidine + H+ + H2O -> Ammonium + Uridine  (cytosol)
   Genes: WP_092571809.1

72. ATP:cytidine 5'-phosphotransferase, EC 2.7.1.48
   ATP + Cytidine -> ADP + CMP + H+  (cytosol)
   Genes: WP_092569557.1

73. Cytidine kinase (GTP), EC 2.7.1.48
   Cytidine + GTP -> CMP + GDP + H+  (cytosol)
   Genes: WP_092569557.1

74. 5'-nucleotidase (dAMP), EC 3.1.3.89
   DAMP + H2O -> Deoxyadenosine + Phosphate  (cytosol)
   Genes: WP_092570462.1 or WP_092570595.1

75. 5'-nucleotidase (AMP), EC 3.1.3.5
   AMP + H2O -> Adenosine + Phosphate  (cytosol)
   Genes: WP_092570462.1 or WP_092570595.1

76. 5'-nucleotidase (dGMP), EC 3.1.3.89
   DGMP + H2O -> Deoxyguanosine + Phosphate  (cytosol)
   Genes: WP_092570462.1 or WP_092570595.1

77. Nucleoside-triphosphatase (GTP), EC 3.6.5.6
   GTP + H2O -> GDP + H+ + Phosphate  (cytosol)
   Genes: WP_092570277.1

78. Pyruvate kinase(2), EC 2.7.1.40
   H+ + Phosphoenolpyruvate + UDP -> Pyruvate + UTP  (cytosol)
   Genes: WP_092569945.1

79. Pyruvate kinase(3), EC 2.7.1.40
   GDP + H+ + Phosphoenolpyruvate -> GTP + Pyruvate  (cytosol)
   Genes: WP_092569945.1

80. Ribonucleoside-diphosphate reductase (ADP), EC 1.17.4.1
   ADP + Reduced thioredoxin -> DADP + H2O + Oxidized thioredoxin  (cytosol)
   Genes: WP_092570746.1

81. Ribonucleoside-diphosphate reductase (GDP), EC 1.17.4.1
   GDP + Reduced thioredoxin -> DGDP + H2O + Oxidized thioredoxin  (cytosol)
   Genes: WP_092570746.1 or (WP_092572692.1 and WP_092572693.1)

82. Ribonucleoside-diphosphate reductase (UDP), EC 1.17.4.1
   Reduced thioredoxin + UDP -> DUDP + H2O + Oxidized thioredoxin  (cytosol)
   Genes: WP_092570746.1

83. Ribonucleoside triphosphate reductase  ATP, EC 1.17.4.2
   ATP + Reduced thioredoxin -> DATP + H2O + Oxidized thioredoxin  (cytosol)
   Genes: WP_092571315.1

84. Ribonucleoside triphosphate reductase  GTP, EC 1.17.4.2
   GTP + Reduced thioredoxin -> DGTP + H2O + Oxidized thioredoxin  (cytosol)
   Genes: WP_092571315.1